Organism: Schwartzia succinivorans DSM 10502. Proteins placed by automatic annotation (unreviewed entries).

Sub-pathway: prephenate from chorismate
Step 1 of 1: chorismate mutase (EC 5.4.99.5). Genes: SAMN02745190_01336 (A0A1M4WSH2)
  chorismate = prephenate [RHEA:13897]

Pathway: prephenate biosynthesis (metabolic intermediate biosynthesis) in Schwartzia succinivorans DSM 10502.
